Menaquinone biosynthesis in Lentzea waywayandensis

Class: Quinol/quinone metabolism. Proteins placed by automatic annotation (unreviewed entries).

Sub-pathway: menaquinol from 1,4-dihydroxy-2-naphthoate
Step 1 of 2: 1,4-dihydroxy-2-naphthoate polyprenyltransferase (EC 2.5.1.74). Genes: menA (SAMN04488564_119129, A0A1I6FHR6)
  an all-trans-polyprenyl diphosphate + 1,4-dihydroxy-2-naphthoate + H(+) = a 2-demethylmenaquinol + CO2 + diphosphate [RHEA:26478]
Step 2 of 2: demethylmenaquinone methyltransferase (EC 2.1.1.163). Genes: menG (SAMN04488564_119150, A0A1I6FHT5)
  a 2-demethylmenaquinol + S-adenosyl-L-methionine = a menaquinol + S-adenosyl-L-homocysteine + H(+) [RHEA:42640]

Not placed at a step:
Member: o-succinylbenzoate synthase (EC 4.2.1.113). Genes: menC (SAMN04488564_116177, A0A1I6FGK3)
  (1R,6R)-6-hydroxy-2-succinyl-cyclohexa-2,4-diene-1-carboxylate = 2-succinylbenzoate + H2O [RHEA:10196]
Member: 2-succinyl-5-enolpyruvyl-6-hydroxy-3-cyclohexene-1-carboxylic-acid synthase (EC 2.2.1.9). Genes: menD (SAMN04488564_119133, A0A1I6FHS2)
  isochorismate + 2-oxoglutarate + H(+) = 5-enolpyruvoyl-6-hydroxy-2-succinyl-cyclohex-3-ene-1-carboxylate + CO2 [RHEA:25593]
Member: 1,4-dihydroxy-2-naphthoyl-CoA synthase (EC 4.1.3.36). Genes: menB (SAMN04488564_119132, A0A1I6FHW8)
  2-succinylbenzoyl-CoA + H(+) = 1,4-dihydroxy-2-naphthoyl-CoA + H2O [RHEA:26562]
Other members. Genes: SAMN04488564_10662 (A0A1I6EWM7), SAMN04488564_109260 (A0A1I6F830)
